A KEGG organism pathway
Organism: Rhodospirillum centenum (Prokaryotes > Bacteria > Alphaproteobacteria > Rhodospirillum)
The steps and any description are KEGG's general ones. This genome's genes are matched to them by orthology.

Reactions
UDP-alpha-D-galactose <=> UDP-glucose. UDP-glucose <=> UDP-alpha-D-galactose (R00291, EC 5.1.3.2). Catalysed by UDP-glucose 4-epimerase: RC1_3991, exoB (RC1_4032).
D-Tagatose 6-phosphate <=> D-Tagatose 1,6-bisphosphate. D-Tagatose 6-phosphate + ATP <=> D-Tagatose 1,6-bisphosphate + ADP (R03236, EC 2.7.1.11). Catalysed by ATP-dependent phosphofructokinase / diphosphate-dependent phosphofructokinase: RC1_1852.
alpha-D-Glucose <=> alpha-D-Glucose 6-phosphate. ATP + alpha-D-Glucose <=> ADP + alpha-D-Glucose 6-phosphate (R01786, EC 2.7.1.2). Catalysed by glucokinase: glk (RC1_3514).
Sucrose => D-Glucose + D-Fructose. Sucrose + H2O <=> D-Fructose + D-Glucose (R00801, EC 3.2.1.20). Catalysed by alpha-glucosidase: aglA (RC1_1702), aglA (RC1_3326).
D-Glucose 1-phosphate <=> UDP-glucose. UTP + D-Glucose 1-phosphate <=> Diphosphate + UDP-glucose (R00289, EC 2.7.7.9). Catalysed by UTP--glucose-1-phosphate uridylyltransferase: galU (RC1_1699).

Compounds on the reference map, across all species
UDP-glucose; D-Glucose; UDP-alpha-D-galactose; D-Fructose 6-phosphate; Sucrose; D-Fructose; D-Glucose 1-phosphate; Glycerone phosphate; Glycerol; D-Glyceraldehyde 3-phosphate; D-Galactose; myo-Inositol; D-Mannose; Lactose; alpha-D-Glucose; alpha-D-Galactose 1-phosphate; Raffinose; D-Glyceraldehyde; alpha-D-Glucose 6-phosphate; D-Sorbitol; D-Tagatose; D-Galactonate; alpha-D-Galactose; D-Tagatose 6-phosphate; D-Galactose 6-phosphate; N-Acetyl-D-galactosamine; 2-Dehydro-3-deoxy-D-galactonate; alpha-D-Galactosyl-(1->3)-1D-myo-inositol; 2-Dehydro-3-deoxy-6-phospho-D-galactonate; Stachyose; Galactitol; D-Galactosamine; D-Galactono-1,5-lactone; D-Galactono-1,4-lactone; UDP-alpha-D-galactofuranose; D-Tagatose 1,6-bisphosphate; Lactose 6'-phosphate; Melibiitol; Epimelibiose; 3-beta-D-Galactosyl-sn-glycerol; Melibiose; D-Gal alpha 1->6D-Gal alpha 1->6D-Glucose; Galactan; Galactitol 1-phosphate; N-Acetyl-D-galactosamine 6-phosphate; D-Galactosamine 6-phosphate

This pathway is Galactose metabolism - Rhodospirillum centenum.
KEGG pathway rce00052
Class: Metabolism > Carbohydrate metabolism

Related pathways
Glycolysis / Gluconeogenesis; Pentose phosphate pathway; Pentose and glucuronate interconversions; Fructose and mannose metabolism; Amino sugar and nucleotide sugar metabolism
